Pathway: Citrate cycle (TCA cycle) - Larus michahellis (yellow-legged gull)
KEGG pathway lmic00020
Organism: Larus michahellis (yellow-legged gull) (Eukaryotes > Animals > Birds > other Neoaves)
Projected from a reference pathway through KEGG orthologs, so not all of it need apply to this organism.
Only part of this genome's gene assignments is listed here.
Class: Metabolism > Carbohydrate metabolism

[Citrate cycle (TCA cycle, Krebs cycle) (module M00009, complete in this genome)]
Step 1: Acetyl-CoA + Oxaloacetate <=> Citrate. Citrate + CoA <=> Acetyl-CoA + H2O + Oxaloacetate (R00351, EC 2.3.3.1). Catalysed by citrate synthase: CS (141734033).
Step 2: Citrate <=> Isocitrate. Citrate <=> cis-Aconitate + H2O (R01325, EC 4.2.1.3). Catalysed by aconitate hydratase: ACO1 (141735912), ACO2 (141739854). Then: Isocitrate <=> cis-Aconitate + H2O (R01900, EC 4.2.1.3). Catalysed by aconitate hydratase: ACO1, ACO2. Alternatively: Citrate <=> Isocitrate (R01324, EC 4.2.1.3). Catalysed by aconitate hydratase: ACO1, ACO2.
Step 3: Isocitrate => 2-Oxoglutarate. Isocitrate + NADP+ <=> Oxalosuccinate + NADPH + H+ (R01899, EC 1.1.1.42). Catalysed by isocitrate dehydrogenase: IDH1 (141746147), IDH2 (141748992). Then: Oxalosuccinate <=> 2-Oxoglutarate + CO2 (R00268, EC 1.1.1.42). Catalysed by isocitrate dehydrogenase: IDH1, IDH2. Alternatively: Isocitrate + NADP+ <=> 2-Oxoglutarate + CO2 + NADPH + H+ (R00267, EC 1.1.1.42). Catalysed by isocitrate dehydrogenase: IDH1, IDH2. Alternatively: Isocitrate + NAD+ <=> 2-Oxoglutarate + CO2 + NADH + H+ (R00709, EC 1.1.1.41). Catalysed by isocitrate dehydrogenase (NAD+): IDH3G (141736823), IDH3B (141743286), IDH3A (141748295).
Step 4: 2-Oxoglutarate + Enzyme N6-(lipoyl)lysine => [Dihydrolipoyllysine-residue succinyltransferase] S-succinyldihydrolipoyllysine. 2-Oxoglutarate + Thiamin diphosphate <=> 3-Carboxy-1-hydroxypropyl-ThPP + CO2 (R00621, EC 1.2.4.2). Catalysed by 2-oxoglutarate dehydrogenase E1 component: OGDH (141733294), OGDHL (141744868). Then: 3-Carboxy-1-hydroxypropyl-ThPP + Enzyme N6-(lipoyl)lysine <=> [Dihydrolipoyllysine-residue succinyltransferase] S-succinyldihydrolipoyllysine + Thiamin diphosphate (R03316, EC 1.2.4.2). Catalysed by 2-oxoglutarate dehydrogenase E1 component: OGDH, OGDHL. Alternatively: 2-Oxoglutarate + Enzyme N6-(lipoyl)lysine <=> [Dihydrolipoyllysine-residue succinyltransferase] S-succinyldihydrolipoyllysine + CO2 (R01700, EC 1.2.4.2). Catalysed by 2-oxoglutarate dehydrogenase E1 component: OGDH, OGDHL.
Step 5: [Dihydrolipoyllysine-residue succinyltransferase] S-succinyldihydrolipoyllysine <=> Succinyl-CoA + Enzyme N6-(dihydrolipoyl)lysine. Succinyl-CoA + Enzyme N6-(dihydrolipoyl)lysine <=> CoA + [Dihydrolipoyllysine-residue succinyltransferase] S-succinyldihydrolipoyllysine (R02570, EC 2.3.1.61). Catalysed by 2-oxoglutarate dehydrogenase E2 component (dihydrolipoamide succinyltransferase): DLST (141742600).
Step 6: Enzyme N6-(dihydrolipoyl)lysine <=> Enzyme N6-(lipoyl)lysine. Enzyme N6-(dihydrolipoyl)lysine + NAD+ <=> Enzyme N6-(lipoyl)lysine + NADH + H+ (R07618, EC 1.8.1.4). Catalysed by dihydrolipoyl dehydrogenase: DLD (141741617).
Step 7: Succinyl-CoA <=> Succinate. GTP + Succinate + CoA <=> GDP + Orthophosphate + Succinyl-CoA (R00432, EC 6.2.1.4). Catalysed by succinyl-CoA synthetase alpha subunit: SUCLG1 (141743341); succinyl-CoA synthetase beta subunit: SUCLA2 (141734147), SUCLG2 (141749359). Alternatively: ITP + Succinate + CoA <=> IDP + Orthophosphate + Succinyl-CoA (R00727, EC 6.2.1.4). Catalysed by succinyl-CoA synthetase alpha subunit: SUCLG1; succinyl-CoA synthetase beta subunit: SUCLA2, SUCLG2.
Step 8: Succinate <=> Fumarate. Quinone + Succinate <=> Hydroquinone + Fumarate (R02164, EC 1.3.5.1). Catalysed by succinate dehydrogenase (ubiquinone) flavoprotein subunit: SDHA (141739329); succinate dehydrogenase (ubiquinone) iron-sulfur subunit: SDHB (141751935); succinate dehydrogenase (ubiquinone) cytochrome b560 subunit: SDHC (141734680); succinate dehydrogenase (ubiquinone) membrane anchor subunit: SDHD (141732333).
Step 9: Fumarate <=> (S)-Malate. (S)-Malate <=> Fumarate + H2O (R01082, EC 4.2.1.2). Catalysed by fumarate hydratase, class II: FH (141739327).
Step 10: (S)-Malate <=> Oxaloacetate. (S)-Malate + NAD+ <=> Oxaloacetate + NADH + H+ (R00342, EC 1.1.1.37). Catalysed by malate dehydrogenase: MDH1 (141740450); malate dehydrogenase: MDH2 (141746907).

[Pyruvate oxidation, pyruvate => acetyl-CoA (module M00307, complete in this genome)]
Step 1: Pyruvate + Thiamin diphosphate => 2-(alpha-Hydroxyethyl)thiamine diphosphate. Pyruvate + Thiamin diphosphate <=> 2-(alpha-Hydroxyethyl)thiamine diphosphate + CO2 (R00014, EC 1.2.4.1). Catalysed by pyruvate dehydrogenase E1 component subunit alpha: PDHA1 (141750416); pyruvate dehydrogenase E1 component subunit beta: PDHB (141749589).
Step 2: 2-(alpha-Hydroxyethyl)thiamine diphosphate + Enzyme N6-(lipoyl)lysine <=> [Dihydrolipoyllysine-residue acetyltransferase] S-acetyldihydrolipoyllysine + Thiamin diphosphate (R03270, EC 1.2.4.1). Catalysed by pyruvate dehydrogenase E1 component subunit alpha: PDHA1; pyruvate dehydrogenase E1 component subunit beta: PDHB.
Step 3: [Dihydrolipoyllysine-residue acetyltransferase] S-acetyldihydrolipoyllysine <=> Acetyl-CoA + Enzyme N6-(dihydrolipoyl)lysine. Acetyl-CoA + Enzyme N6-(dihydrolipoyl)lysine <=> CoA + [Dihydrolipoyllysine-residue acetyltransferase] S-acetyldihydrolipoyllysine (R02569, EC 2.3.1.12). Catalysed by pyruvate dehydrogenase E2 component (dihydrolipoyllysine-residue acetyltransferase): DLAT (141732328).
* Alternative to steps 1-3: Pyruvate => Acetyl-CoA. Pyruvate + CoA + NAD+ <=> Acetyl-CoA + CO2 + NADH + H+ (R00209, EC 1.2.1.104). Catalysed by pyruvate dehydrogenase E1 component subunit alpha: PDHA1; pyruvate dehydrogenase E1 component subunit beta: PDHB; dihydrolipoyl dehydrogenase: DLD; pyruvate dehydrogenase E2 component (dihydrolipoyllysine-residue acetyltransferase): DLAT.
Step 4: Enzyme N6-(dihydrolipoyl)lysine <=> Enzyme N6-(lipoyl)lysine. Reaction R07618 (DLD), as in step 6 of module M00009.

[Further reactions]
* Acetyl-CoA + Oxaloacetate <=> Citrate. ATP + Citrate + CoA <=> ADP + Orthophosphate + Acetyl-CoA + Oxaloacetate (R00352, EC 2.3.3.8). Catalysed by ATP citrate (pro-S)-lyase: ACLY (141732484).
* Oxaloacetate => Phosphoenolpyruvate. GTP + Oxaloacetate <=> GDP + Phosphoenolpyruvate + CO2 (R00431, EC 4.1.1.32). Catalysed by phosphoenolpyruvate carboxykinase (GTP): PCK2 (141735401), PCK1 (141750174).
* Oxaloacetate => Phosphoenolpyruvate. ITP + Oxaloacetate <=> IDP + Phosphoenolpyruvate + CO2 (R00726, EC 4.1.1.32). Catalysed by phosphoenolpyruvate carboxykinase (GTP): PCK2, PCK1.
* Pyruvate => Oxaloacetate. ATP + Pyruvate + HCO3- <=> ADP + Orthophosphate + Oxaloacetate (R00344, EC 6.4.1.1). Catalysed by pyruvate carboxylase: PC (141735358).

[Modules complete in this genome]
* Citrate cycle, first carbon oxidation, oxaloacetate => 2-oxoglutarate (M00010)
* Citrate cycle, second carbon oxidation, 2-oxoglutarate => oxaloacetate (M00011)
* Gluconeogenesis, oxaloacetate => fructose-6P (M00003)
* Citrate cycle (TCA cycle, Krebs cycle) (M00009)
* Pyruvate oxidation, pyruvate => acetyl-CoA (M00307)
